A KEGG organism pathway
Organism: Candidatus Formimonas warabiya (Prokaryotes > Bacteria > Clostridia > Formimonas)
Projected from a reference pathway through KEGG orthologs, so not all of it need apply to this organism.

## Reaction sequence 1
(1) L-Aspartate => 4-Phospho-L-aspartate. ATP + L-Aspartate <=> ADP + 4-Phospho-L-aspartate (R00480, EC 2.7.2.4). Catalysed by aspartate kinase: DCMF_04375, DCMF_04930.
(2) 4-Phospho-L-aspartate => L-Aspartate 4-semialdehyde. L-Aspartate 4-semialdehyde + Orthophosphate + NADP+ <=> 4-Phospho-L-aspartate + NADPH + H+ (R02291, EC 1.2.1.11). Catalysed by aspartate-semialdehyde dehydrogenase: DCMF_03015.
(3) L-Aspartate 4-semialdehyde <=> L-Homoserine. L-Homoserine + NAD+ <=> L-Aspartate 4-semialdehyde + NADH + H+ (R01773, EC 1.1.1.3). Catalysed by homoserine dehydrogenase: DCMF_04365, DCMF_05450. Alternatively: L-Homoserine + NADP+ <=> L-Aspartate 4-semialdehyde + NADPH + H+ (R01775, EC 1.1.1.3). Catalysed by homoserine dehydrogenase: DCMF_04365, DCMF_05450.
(4) L-Homoserine => O-Phospho-L-homoserine. ATP + L-Homoserine <=> ADP + O-Phospho-L-homoserine (R01771, EC 2.7.1.39). Catalysed by homoserine kinase: DCMF_04370; homoserine kinase type II: DCMF_07245.
(5) O-Phospho-L-homoserine => L-Threonine. O-Phospho-L-homoserine + H2O <=> L-Threonine + Orthophosphate (R01466, EC 4.2.3.1). Catalysed by threonine synthase: DCMF_01635, DCMF_08675.

## Reaction sequence 2
(1) Glycine + Lipoylprotein <=> [Protein]-S8-aminomethyldihydrolipoyllysine + CO2 (R03425, EC 1.4.4.2). Catalysed by glycine cleavage system P protein (glycine dehydrogenase) subunit 1: DCMF_21775, DCMF_26215; glycine cleavage system P protein (glycine dehydrogenase) subunit 2: DCMF_21780, DCMF_26220.
(2) [Protein]-S8-aminomethyldihydrolipoyllysine + Tetrahydrofolate <=> Dihydrolipoylprotein + 5,10-Methylenetetrahydrofolate + Ammonia (R04125, EC 2.1.2.10). Catalysed by glycine cleavage system T protein (aminomethyltransferase): DCMF_12315.
(3) Dihydrolipoylprotein => Lipoylprotein. Dihydrolipoylprotein + NAD+ <=> Lipoylprotein + NADH + H+ (R03815, EC 1.8.1.4). Catalysed by dihydrolipoyl dehydrogenase: DCMF_01220, DCMF_21785.
(4) From the substrate of step 2: Glycine + Tetrahydrofolate => Ammonia + 5,10-Methylenetetrahydrofolate. Glycine + Tetrahydrofolate + NAD+ <=> 5,10-Methylenetetrahydrofolate + Ammonia + CO2 + NADH + H+ (R01221, EC 1.4.1.27). Catalysed by glycine cleavage system P protein (glycine dehydrogenase) subunit 1: DCMF_21775, DCMF_26215; glycine cleavage system P protein (glycine dehydrogenase) subunit 2: DCMF_21780, DCMF_26220; dihydrolipoyl dehydrogenase: DCMF_01220, DCMF_21785; glycine cleavage system T protein (aminomethyltransferase): DCMF_12315; glycine cleavage system H protein: DCMF_01235, DCMF_14820, DCMF_21770.

## Reaction sequence 3 (genes listed for only part of it)
(1) 3-Phospho-D-glycerate <=> 3-Phosphonooxypyruvate. 3-Phospho-D-glycerate + NAD+ <=> 3-Phosphonooxypyruvate + NADH + H+ (R01513, EC 1.1.1.95). Catalysed by D-3-phosphoglycerate dehydrogenase / 2-oxoglutarate reductase: DCMF_00555, DCMF_01065, DCMF_05510.
(2) 3-Phosphonooxypyruvate <=> O-Phospho-L-serine. O-Phospho-L-serine + 2-Oxoglutarate <=> 3-Phosphonooxypyruvate + L-Glutamate (R04173, EC 2.6.1.52). Catalysed by phosphoserine aminotransferase: DCMF_01075.
(3) O-Phospho-L-serine => L-Serine. Reaction R00582. No gene is listed for this step.

## Further reactions
* Glycine <=> L-Serine. 5,10-Methylenetetrahydrofolate + Glycine + H2O <=> Tetrahydrofolate + L-Serine (R00945, EC 2.1.2.1). Catalysed by glycine hydroxymethyltransferase: DCMF_15455, DCMF_25660.
* L-Serine => Pyruvate. L-Serine <=> Pyruvate + Ammonia (R00220, EC 4.3.1.17). Catalysed by L-serine dehydratase: DCMF_10775, DCMF_10780, DCMF_25725.
* Ectoine => N(alpha)-Acetyl-L-2,4-diaminobutyrate. Ectoine + H2O <=> N(alpha)-Acetyl-L-2,4-diaminobutyrate (R09800, EC 3.5.4.44). Catalysed by ectoine hydrolase: DCMF_21820.
* 5-Hydroxyectoine <=> (2S,3S)-2-Acetamido-3-hydroxy-4-aminobutyrate. 5-Hydroxyectoine + H2O <=> (2S,3S)-2-Acetamido-3-hydroxy-4-aminobutyrate (R13638, EC 3.5.4.44). Catalysed by ectoine hydrolase: DCMF_21820.
* L-Threonine <=> Glycine. L-Threonine <=> Glycine + Acetaldehyde (R00751, EC 4.1.2.48). Catalysed by threonine aldolase: DCMF_18785, DCMF_21830.
* Betaine => N,N-Dimethylglycine. Betaine + Co(I) corrinoid protein <=> N,N-Dimethylglycine + Methyl-Co(III) corrinoid protein (R12787, EC 2.1.1.376). Catalysed by glycine betaine---corrinoid protein Co-methyltransferase: DCMF_23125, DCMF_26765.
* Glycine <=> L-2-Amino-3-oxobutanoic acid. Acetyl-CoA + Glycine <=> CoA + L-2-Amino-3-oxobutanoic acid (R00371, EC 2.3.1.29). Catalysed by glycine C-acetyltransferase: DCMF_12275, DCMF_21715.
* Glycine <=> L-Allothreonine. L-Allothreonine <=> Glycine + Acetaldehyde (R06171, EC 4.1.2.48). Catalysed by threonine aldolase: DCMF_18785, DCMF_21830.
* L-Threonine => L-2-Amino-3-oxobutanoic acid. L-Threonine + NAD+ <=> L-2-Amino-3-oxobutanoic acid + NADH + H+ (R01465, EC 1.1.1.103). Catalysed by threonine 3-dehydrogenase: DCMF_21705.
* D-Serine <=> Pyruvate. D-Serine <=> Pyruvate + Ammonia (R00221, EC 4.3.1.18). Catalysed by D-serine dehydratase: DCMF_18795.
* L-Serine => Phosphatidylserine. CDP-diacylglycerol + L-Serine <=> CMP + Phosphatidylserine (R01800, EC 2.7.8.8). Catalysed by CDP-diacylglycerol---serine O-phosphatidyltransferase: DCMF_05705.
* L-Serine => L-Tryptophan. L-Serine + Indoleglycerol phosphate <=> L-Tryptophan + D-Glyceraldehyde 3-phosphate + H2O (R02722, EC 4.2.1.20). Catalysed by tryptophan synthase alpha chain: DCMF_05905; tryptophan synthase beta chain: DCMF_05910; tryptophan synthase beta chain: DCMF_04175.
* D-Glycerate <=> Hydroxypyruvate. D-Glycerate + NAD+ <=> Hydroxypyruvate + NADH + H+ (R01388, EC 1.1.1.29). Catalysed by glycerate dehydrogenase: DCMF_08160.
* D-Glycerate => 2-Phospho-D-glycerate. D-Glycerate + ATP <=> 2-Phospho-D-glycerate + ADP (R08572, EC 2.7.1.165). Catalysed by glycerate 2-kinase: DCMF_08150.
* 2-Phospho-D-glycerate <=> 3-Phospho-D-glycerate (R01518, EC 5.4.2.12). Catalysed by 2,3-bisphosphoglycerate-independent phosphoglycerate mutase: DCMF_14590; 2,3-bisphosphoglycerate-independent phosphoglycerate mutase: DCMF_02760.

This pathway is Glycine, serine and threonine metabolism - Candidatus Formimonas warabiya.
KEGG pathway fwa00260
Class: Metabolism > Amino acid metabolism

## Modules complete in this genome
* Threonine biosynthesis, aspartate => homoserine => threonine (M00018)
* Glycine cleavage system (M00621)
